Nucleotide Metabolism in Lacinutrix mariniflava AKS432
Subsystem of EMBL GEMs Lacinutrix mariniflava AKS432, a genome-scale metabolic model of Lacinutrix mariniflava AKS432. It holds 4 reactions and 4 genes.
The model file names no subsystems; reactions are grouped by the subsystem or pathway that their identifiers have in BiGG, VMH, KEGG or MetaCyc, so a group may be only a fragment of its pathway.

1. Adenylate kinase (Inorganic triphosphate) (ADK2), EC 2.7.4.3
   AMP + Inorganic triphosphate <=> ADP + Diphosphate  (cytosol)
   Genes: WP_083476286.1

2. CMP deaminase (CMPDAi), EC 3.5.4.12
   CMP + H+ + H2O => Ammonium + UMP  (cytosol)
   Genes: WP_055447002.1

3. CTP synthase  NH3 (CTPS1), EC 6.3.4.2
   ATP + Ammonium + UTP => ADP + CTP + 2 H+ + Phosphate  (cytosol)
   Genes: WP_055448781.1

4. 5-Methylcytosine aminohydrolase (MCSNAH), EC 3.5.4.1
   H+ + H2O + 5-Methylcytosine <=> Ammonium + Thymine  (cytosol)
   Genes: WP_055446984.1

Genes: WP_083476286.1, WP_055447002.1, WP_055448781.1, WP_055446984.1